RNA processing > pre-mRNA splicing > spliceosome assembly and disassembly > Intron-Lariat Spliceosome (ILS) complex > helicase component Prp43
Spirodela polyrhiza, MapMan bin assignment (PLAZA 5.0)

Identifier: 16.2.7.3.3
Parent bin: RNA processing > pre-mRNA splicing > spliceosome assembly and disassembly > Intron-Lariat Spliceosome (ILS) complex

Genes assigned to this bin (1):
- Spipo6G0028100
